Protein modification > acetylation > NatA N-terminal acetylase complex
Spirodela polyrhiza, MapMan bin assignment (PLAZA 5.0)

Identifier: 18.2.1
Parent bin: Protein modification > acetylation
Child terms with annotated genes: Protein modification > acetylation > NatA N-terminal acetylase complex > catalytic component NAA10 (1); Protein modification > acetylation > NatA N-terminal acetylase complex > auxiliary component NAA15 (1)

Protein modification > acetylation > NatA N-terminal acetylase complex > catalytic component NAA10 (1):
Spipo16G0051700

Protein modification > acetylation > NatA N-terminal acetylase complex > auxiliary component NAA15 (1):
Spipo21G0011900
